Secondary metabolism > phenolics > flavonoid biosynthesis > chalcones > chalcone synthase activity > chalcone synthase (CHS)
Daucus carota, MapMan bin assignment (PLAZA 5.0)

Identifier: 9.2.2.2.1.1
Parent bin: Secondary metabolism > phenolics > flavonoid biosynthesis > chalcones > chalcone synthase activity

Genes assigned to this bin (8):
- DCAR_014462
- DCAR_018992
- DCAR_018997
- DCAR_018999
- DCAR_019001
- DCAR_019002
- DCAR_026111
- DCAR_030786
